Threonine biosynthesis in Limnobaculum parvum HYN0051

Genome GCF_003096015.2 (Gammaproteobacteria); 1 of 3 orthologous groups present.

- SrkA, Homoserine kinase (COG2334; EC 2.7.1.39): HYN51_RS15340 (WP_108900819.1, 328 aa)
Not found in this genome: ThrB (COG0083), ThrC (COG0498)
